Disease: recurrent respiratory papillomatosis
Species: Mus musculus
Database: Rat Genome Database disease ontology annotations
Description: A respiratory system benign neoplasm that is characterized by recurrent wart-like growths on the surface of the larynx, trachea, or lungs, commonly caused by human papillomavirus types 6 and 11.
Identifier: DOID:0081463
Synonyms: congenital juvenile recurrent respiratory papillomatosis; JRRP; juvenile laryngeal papilloma; Juvenile-onset recurrent respiratory papillomatosis; Laryngeal papilloma, recurrent; Recurrent Respiratory Papillomatosis
Parent terms: is a respiratory system benign neoplasm; is a Human papillomavirus infectious disease; is a papilloma; is a Respiratory Tract Infections
Evidence codes: ISO sequence orthology

Genes annotated directly (8):
- Nlrp3 (NLR family, pyrin domain containing 3): ISO PMID:32491958
- Nlrp1a (NLR family, pyrin domain containing 1A): ISO from OMIM; ISO from ClinVar PMID:25741868
- H2-Eb1 (histocompatibility 2, class II antigen E beta): severity, ISO PMID:15336778
- Tap1 (transporter 1, ATP-binding cassette, sub-family B (MDR/TAP)): severity, ISO PMID:14976605
- Cd274 (CD274 antigen): ISO PMID:22322668
- Pdcd1 (programmed cell death 1): ISO PMID:22322668
- H2-Ab1 (histocompatibility 2, class II antigen A, beta 1): severity, ISO PMID:15336778; ISO PMID:19861144
- Foxp3 (forkhead box P3): susceptibility, ISO PMID:28298239
